Organism: Alkalispirochaeta alkalica. Proteins placed by automatic annotation (unreviewed entries).

Sub-pathway: CoA from (R)-pantothenate
Step 1 of 5: pantothenate kinase (EC 2.7.1.33). Genes: coaX (AU468_07735, A0A2S4JQ67)
  (R)-pantothenate + ATP = (R)-4'-phosphopantothenate + ADP + H(+) [RHEA:16373]
Step 4 of 5: pantetheine-phosphate adenylyltransferase (EC 2.7.7.3). Genes: coaD (AU468_06095, A0A2S4JTL3)
  (R)-4'-phosphopantetheine + ATP + H(+) = 3'-dephospho-CoA + diphosphate [RHEA:19801]
Step 5 of 5: dephospho-CoA kinase (EC 2.7.1.24). Genes: coaE (AU468_02440, A0A2S4JZ33)
  3'-dephospho-CoA + ATP = ADP + CoA + H(+) [RHEA:18245]

Pathway: coenzyme A biosynthesis (cofactor biosynthesis) in Alkalispirochaeta alkalica.
